# beta-Alanine metabolism - Sugiyamaella lignohabitans
KEGG pathway slb00410
Organism: Sugiyamaella lignohabitans (Eukaryotes > Fungi > Ascomycetes > Dipodascomycetes)
Projected from a reference pathway through KEGG orthologs, so not all of it need apply to this organism.
Class: Metabolism > Metabolism of other amino acids

Malonate semialdehyde pathway, propanoyl-CoA => acetyl-CoA (module M00013, complete in this genome)
Step 1: Propanoyl-CoA <=> Propenoyl-CoA. Propanoyl-CoA + Oxygen <=> Propenoyl-CoA + Hydrogen peroxide (R12356, EC 1.3.3.6). Catalysed by acyl-CoA oxidase: POX1 (AWJ20_2391), POX1 (AWJ20_249), POX1 (AWJ20_3356).
Step 2: Propenoyl-CoA <=> 3-Hydroxypropionyl-CoA. 3-Hydroxypropionyl-CoA <=> Propenoyl-CoA + H2O (R03045, EC 4.2.1.17, 4.2.1.-). Catalysed by enoyl-CoA hydratase: EHD3 (AWJ20_1054); multifunctional beta-oxidation protein: FOX2 (AWJ20_765).
Step 3: 3-Hydroxypropionyl-CoA <=> 3-Hydroxypropanoate. 3-Hydroxypropanoate + CoA <=> 3-Hydroxypropionyl-CoA + H2O (R03158, EC 3.1.2.4). Catalysed by 3-hydroxyisobutyryl-CoA hydrolase: EHD3 (AWJ20_5037).
Step 4: 3-Hydroxypropanoate <=> 3-Oxopropanoate. 3-Hydroxypropanoate + NAD+ <=> 3-Oxopropanoate + NADH + H+ (R01608, EC 1.1.1.59). Catalysed by 3-hydroxyisobutyrate/3-hydroxypropionate dehydrogenase: AWJ20_3507.
Step 5: 3-Oxopropanoate => Acetyl-CoA. 3-Oxopropanoate + CoA + NAD+ <=> Acetyl-CoA + CO2 + NADH + H+ (R00705, EC 1.2.1.18, 1.2.1.27). Catalysed by malonate-semialdehyde dehydrogenase (acetylating) / methylmalonate-semialdehyde dehydrogenase: ALD4 (AWJ20_516). Alternatively: 3-Oxopropanoate + CoA + NADP+ <=> Acetyl-CoA + CO2 + NADPH + H+ (R00706, EC 1.2.1.18). Catalysed by malonate-semialdehyde dehydrogenase (acetylating) / methylmalonate-semialdehyde dehydrogenase: ALD4.

Further reactions
- beta-Alanine <=> 3-Oxopropanoate. beta-Alanine + 2-Oxoglutarate <=> 3-Oxopropanoate + L-Glutamate (R00908, EC 2.6.1.19). Catalysed by 4-aminobutyrate aminotransferase / (S)-3-amino-2-methylpropionate transaminase: UGA1 (AWJ20_4802).
- beta-Alanine => Pantothenate. ATP + (R)-Pantoate + beta-Alanine <=> AMP + Diphosphate + Pantothenate (R02473, EC 6.3.2.1). Catalysed by pantoate--beta-alanine ligase: PAN6 (AWJ20_3325).
- L-Aspartate => beta-Alanine. L-Aspartate <=> beta-Alanine + CO2 (R00489, EC 4.1.1.15). Catalysed by glutamate decarboxylase: GAD2 (AWJ20_1136), GAD1 (AWJ20_367).
- Spermine => Spermidine + 3-Aminopropanal. Spermine + Oxygen + H2O <=> Spermidine + 3-Aminopropanal + Hydrogen peroxide (R09076, EC 1.5.3.17). Catalysed by polyamine oxidase: FMS1 (AWJ20_1654), FMS1 (AWJ20_390), FMS1 (AWJ20_4168).
- 3-Aminopropanal => beta-Alanine. 3-Aminopropanal + NAD+ + H2O <=> beta-Alanine + NADH + H+ (R00904, EC 1.2.1.3). Catalysed by aldehyde dehydrogenase (NAD+): ALD4 (AWJ20_1758), ALD2 (AWJ20_1884), ALD5 (AWJ20_1916), HFD1 (AWJ20_4602).
- 4-Aminobutyraldehyde => 4-Aminobutanoate. 4-Aminobutyraldehyde + NAD+ + H2O <=> 4-Aminobutanoate + NADH + H+ (R02549, EC 1.2.1.3). Catalysed by aldehyde dehydrogenase (NAD+): ALD4, ALD2, ALD5, HFD1.
- 1,3-Diaminopropane => 3-Aminopropanal. 1,3-Diaminopropane + Oxygen + H2O <=> 3-Aminopropanal + Ammonia + Hydrogen peroxide (R03139, EC 1.4.3.21). Catalysed by primary-amine oxidase: AMO2 (AWJ20_132), AMO2 (AWJ20_1415), AWJ20_2943.
- Spermidine => 3-Aminopropanal. Spermidine + Oxygen + H2O <=> Putrescine + 3-Aminopropanal + Hydrogen peroxide (R09077, EC 1.5.3.17). Catalysed by polyamine oxidase: FMS1.

Modules complete in this genome
- Malonate semialdehyde pathway, propanoyl-CoA => acetyl-CoA (M00013)
